A KEGG organism pathway
Organism: Chrysemys picta (western painted turtle) (Eukaryotes > Animals > Reptiles > Testudines)
Derived from the reference map by orthology, which does not show that the pathway is active here.

## Reaction sequence 1
1. Acetyl-CoA <=> Acetoacetyl-CoA. 2 Acetyl-CoA <=> CoA + Acetoacetyl-CoA (R00238, EC 2.3.1.9). Catalysed by acetyl-CoA C-acetyltransferase: ACAT1 (101940997), ACAT2 (101943329).
2. Acetoacetyl-CoA + Acetyl-CoA => (S)-3-Hydroxy-3-methylglutaryl-CoA. (S)-3-Hydroxy-3-methylglutaryl-CoA + CoA <=> Acetyl-CoA + H2O + Acetoacetyl-CoA (R01978, EC 2.3.3.10). Catalysed by hydroxymethylglutaryl-CoA synthase: HMGCS2 (101942883), HMGCS1 (101930770).
3. (S)-3-Hydroxy-3-methylglutaryl-CoA => (R)-Mevalonate. (R)-Mevalonate + CoA + 2 NADP+ <=> (S)-3-Hydroxy-3-methylglutaryl-CoA + 2 NADPH + 2 H+ (R02082, EC 1.1.1.34). Catalysed by hydroxymethylglutaryl-CoA reductase (NADPH): HMGCR (101931267).
4. (R)-Mevalonate => (R)-5-Phosphomevalonate. ATP + (R)-Mevalonate <=> ADP + (R)-5-Phosphomevalonate (R02245, EC 2.7.1.36). Catalysed by mevalonate kinase: MVK (101939185).
5. (R)-5-Phosphomevalonate => (R)-5-Diphosphomevalonate. ATP + (R)-5-Phosphomevalonate <=> ADP + (R)-5-Diphosphomevalonate (R03245, EC 2.7.4.2). Catalysed by phosphomevalonate kinase: PMVK (101930857).
6. (R)-5-Diphosphomevalonate => Isopentenyl diphosphate. ATP + (R)-5-Diphosphomevalonate <=> ADP + Orthophosphate + Isopentenyl diphosphate + CO2 (R01121, EC 4.1.1.33). Catalysed by diphosphomevalonate decarboxylase: MVD (101937073).
7. Isopentenyl diphosphate <=> Dimethylallyl diphosphate (R01123, EC 5.3.3.2). Catalysed by isopentenyl-diphosphate Delta-isomerase: IDI1 (101932042).

## Reaction sequence 2
1. Dimethylallyl diphosphate + Isopentenyl diphosphate => Geranyl diphosphate. Dimethylallyl diphosphate + Isopentenyl diphosphate <=> Diphosphate + Geranyl diphosphate (R01658, EC 2.5.1.1). Catalysed by farnesyl diphosphate synthase: FDPS (101941324); geranylgeranyl diphosphate synthase, type III: GGPS1 (101934501).
2. Geranyl diphosphate + Isopentenyl diphosphate => trans,trans-Farnesyl diphosphate. Geranyl diphosphate + Isopentenyl diphosphate <=> Diphosphate + trans,trans-Farnesyl diphosphate (R02003, EC 2.5.1.10). Catalysed by farnesyl diphosphate synthase: FDPS; geranylgeranyl diphosphate synthase, type III: GGPS1.
3. trans,trans-Farnesyl diphosphate + Isopentenyl diphosphate => Geranylgeranyl diphosphate. trans,trans-Farnesyl diphosphate + Isopentenyl diphosphate <=> Diphosphate + Geranylgeranyl diphosphate (R02061, EC 2.5.1.29). Catalysed by geranylgeranyl diphosphate synthase, type III: GGPS1.

## Further reactions
trans,trans-Farnesyl diphosphate => ditrans,polycis-Polyprenyl diphosphate. trans,trans-Farnesyl diphosphate + n Isopentenyl diphosphate <=> ditrans,polycis-Polyprenyl diphosphate + n Diphosphate (R05556, EC 2.5.1.87). Catalysed by ditrans,polycis-polyprenyl diphosphate synthase: DHDDS (101949942); dehydrodolichyl diphosphate syntase complex subunit NUS1: NUS1 (101946143).
trans,trans-Farnesyl diphosphate => all-trans-Decaprenyl diphosphate. trans,trans-Farnesyl diphosphate + 7 Isopentenyl diphosphate <=> all-trans-Decaprenyl diphosphate + 7 Diphosphate (R09249, EC 2.5.1.91). Catalysed by decaprenyl-diphosphate synthase subunit 1: PDSS1 (101954078); decaprenyl-diphosphate synthase subunit 2: PDSS2 (101947734).
trans,trans-Farnesyl diphosphate => S-Farnesyl protein. trans,trans-Farnesyl diphosphate + Protein-cysteine <=> S-Farnesyl protein + Diphosphate (R09844, EC 2.5.1.58). Catalysed by protein farnesyltransferase subunit beta: FNTB (101938834); protein farnesyltransferase/geranylgeranyltransferase type-1 subunit alpha: FNTA (101934158).
S-Farnesyl protein => Protein C-terminal S-farnesyl-L-cysteine. S-Farnesyl protein + H2O <=> Protein C-terminal S-farnesyl-L-cysteine + Peptide (R09845, EC 3.4.24.84). Catalysed by STE24 endopeptidase: ZMPSTE24 (101941073); intramembrane prenyl-peptidase: RCE1 (101941067).
Protein C-terminal S-farnesyl-L-cysteine => Protein C-terminal S-farnesyl-L-cysteine methyl ester. S-Adenosyl-L-methionine + Protein C-terminal S-farnesyl-L-cysteine <=> S-Adenosyl-L-homocysteine + Protein C-terminal S-farnesyl-L-cysteine methyl ester (R04496, EC 2.1.1.100). Catalysed by protein-S-isoprenylcysteine O-methyltransferase: ICMT (101940078).
Farnesylcysteine => 2-trans,6-trans-Farnesal. Farnesylcysteine + Oxygen + H2O <=> 2-trans,6-trans-Farnesal + L-Cysteine + Hydrogen peroxide (R09562, EC 1.8.3.5, 1.8.3.6). Catalysed by prenylcysteine oxidase / farnesylcysteine lyase: PCYOX1 (101941069).

## Compounds on the reference map, across all species
Pyruvate; Acetyl-CoA; D-Glyceraldehyde 3-phosphate; Isopentenyl diphosphate; Dimethylallyl diphosphate; Acetoacetyl-CoA; Geranyl diphosphate; Geranylgeranyl diphosphate; (S)-3-Hydroxy-3-methylglutaryl-CoA; (R)-Mevalonate; trans,trans-Farnesyl diphosphate; (R)-5-Phosphomevalonate; (2E,6E)-Farnesol; (R)-5-Diphosphomevalonate; all-trans-Hexaprenyl diphosphate; cis-1,4-Polyisoprene; 2-trans,6-trans-Farnesal; all-trans-Nonaprenyl diphosphate; all-trans-Octaprenyl diphosphate; all-trans-Heptaprenyl diphosphate; Protein C-terminal S-farnesyl-L-cysteine; di-trans,poly-cis-Undecaprenyl diphosphate; Protein C-terminal S-farnesyl-L-cysteine methyl ester; Phytyl diphosphate; ditrans,polycis-Polyprenyl diphosphate; Polyprenol; 2-C-Methyl-D-erythritol 4-phosphate; 4-(Cytidine 5'-diphospho)-2-C-methyl-D-erythritol; 2-Phospho-4-(cytidine 5'-diphospho)-2-C-methyl-D-erythritol; 1-Deoxy-D-xylulose 5-phosphate; 2-C-Methyl-D-erythritol 2,4-cyclodiphosphate; 1-Hydroxy-2-methyl-2-butenyl 4-diphosphate; Isoprene; 2-cis,6-trans-Farnesyl diphosphate; all-trans-Decaprenyl diphosphate; trans,octacis-Decaprenyl diphosphate; Farnesylcysteine; 2-cis,6-cis-Farnesyl diphosphate; tritrans,heptacis-Undecaprenyl diphosphate; trans,polycis-Polyprenyl diphosphate; S-Farnesyl protein; trans,trans-Farnesyl phosphate; Isopentenyl phosphate; (R)-Mevalonate 3-phosphate; (R)-Mevalonate 3,5-bisphosphate; trans-Anhydromevalonate 5-phosphate

The pathway described above: Terpenoid backbone biosynthesis - Chrysemys picta (western painted turtle)
KEGG pathway cpic00900
Class: Metabolism > Metabolism of terpenoids and polyketides

Terpenoids, also known as isoprenoids, are a large class of natural products consisting of isoprene (C5) units. There are two biosynthetic pathways, the mevalonate pathway and the non-mevalonate pathway or the MEP/DOXP pathway, for the terpenoid building blocks: isopentenyl diphosphate (IPP) and dimethylallyl diphosphate (DMAPP). The action of prenyltransferases then generates higher-order building blocks: geranyl diphosphate (GPP), farsenyl diphosphate (FPP), and geranylgeranyl diphosphate (GGPP), which are the precursors of monoterpenoids (C10), sesquiterpenoids (C15), and diterpenoids (C20), respectively. Condensation of these building blocks gives rise to the precursors of sterols (C30) and carotenoids (C40). The MEP/DOXP pathway is absent in higher animals and fungi, but in green plants the MEP/DOXP and mevalonate pathways co-exist in separate cellular compartments. The MEP/DOXP pathway, operating in the plastids, is responsible for the formation of essential oil monoterpenes and linalyl acetate, some sesquiterpenes, diterpenes, and carotenoids and phytol. The mevalonate pathway, operating in the cytosol, gives rise to triterpenes, sterols, and most sesquiterpenes.

## Modules complete in this genome
C10-C20 isoprenoid biosynthesis, non-plant eukaryotes (M00367)
C5 isoprenoid biosynthesis, mevalonate pathway (M00095)

## Related pathways
Glycolysis / Gluconeogenesis; Steroid biosynthesis; Ubiquinone and other terpenoid-quinone biosynthesis; Cysteine and methionine metabolism; N-Glycan biosynthesis
